Organism: Chenopodium quinoa
Source: MapMan bin assignment (PLAZA 5.0)

NADPH-dependent (6):
AUR62018027, AUR62024464, AUR62026055, AUR62039147, AUR62043734, LOC110682132

Ferredoxin-dependent (FTR) complex (6):
AUR62001211 AUR62022118 LOC110712672 LOC110706150 AUR62028426 AUR62032082

MapMan bin: Redox homeostasis > thiol-based redox regulation > thioredoxin reductase activities
Identifier: 10.4.1
Parent bin: Redox homeostasis > thiol-based redox regulation
Child terms with annotated genes: Redox homeostasis > thiol-based redox regulation > thioredoxin reductase activities > NADPH-dependent thioredoxin reductase (6); Redox homeostasis > thiol-based redox regulation > thioredoxin reductase activities > ferredoxin-dependent thioredoxin reductase (FTR) complex (6)
